A KEGG organism pathway
Organism: Candidatus Desulforudis audaxviator (Prokaryotes > Bacteria > Clostridia > Desulforudis)
Derived from the reference map by orthology, which does not show that the pathway is active here.

Reactions
- Nitrogen => Ammonia. 16 ATP + Nitrogen + 8 Reduced ferredoxin + 8 H+ + 16 H2O <=> 16 Orthophosphate + 16 ADP + 8 Oxidized ferredoxin + 2 Ammonia + Hydrogen (R05185, EC 1.18.6.1). Catalysed by nitrogenase molybdenum-iron protein alpha chain: Daud_0146; nitrogenase iron protein NifH: Daud_0143; nitrogenase molybdenum-iron protein beta chain: Daud_0147.
- Ammonia => L-Glutamine. ATP + L-Glutamate + Ammonia <=> ADP + Orthophosphate + L-Glutamine (R00253, EC 6.3.1.2). Catalysed by glutamine synthetase: Daud_2023, Daud_2027, Daud_2030.
- L-Glutamate <=> Ammonia. L-Glutamate + NADP+ + H2O <=> 2-Oxoglutarate + Ammonia + NADPH + H+ (R00248, EC 1.4.1.13). Catalysed by glutamate synthase (NADPH) small chain: Daud_0551.
- L-Glutamine => L-Glutamate. 2 L-Glutamate + NADP+ <=> L-Glutamine + 2-Oxoglutarate + NADPH + H+ (R00114, EC 1.4.1.13). Catalysed by glutamate synthase (NADPH) small chain: Daud_0551.

Compounds on the reference map, across all species
Oxygen; CO2; Ammonia; L-Glutamate; Formate; L-Glutamine; Nitrite; Carbamoyl phosphate; Hydroxylamine; Nitrate; HCO3-; Formamide; Nitric oxide; Nitrogen; Nitrile; Nitrous oxide; Cyanate; Carbamate; Hydrazine; Nitroalkane

The pathway described above: Nitrogen metabolism - Candidatus Desulforudis audaxviator
KEGG pathway dau00910
Class: Metabolism > Energy metabolism

The biological process of the nitrogen cycle is a complex interplay among many microorganisms catalyzing different reactions, where nitrogen is found in various oxidation states ranging from +5 in nitrate to -3 in ammonia. The core nitrogen cycle involves four reduction pathways and two oxidation pathways. Nitrogen fixation is the process of reducing atmospheric molecular nitrogen to ammonia, a biologically useful reduced form incorporated into amino acids and other vital compounds. The ability of fixing atmospheric nitrogen by the nitrogenase enzyme complex is present in restricted prokaryotes (diazotrophs). The other reduction pathways are assimilatory nitrate reduction and dissimilatory nitrate reduction both for conversion to ammonia, and denitrification. Denitrification is a respiration in which nitrate or nitrite is reduced as a terminal electron acceptor under low oxygen or anoxic conditions, producing gaseous nitrogen compounds (N2, NO and N2O) to the atmosphere. The two oxidation pathways are nitrification and anaerobic ammonium oxidation (anammox). Nitrification is the oxidation of ammonia (NH3) with oxygen into nitrite followed by the oxidation of nitrite into nitrate. The first step is performed by ammonia-oxidizing microorganisms (e.g., Nitrosomonas and Nitrosococcus) and the second step by nitrite-oxidizing microorganisms (e.g., Nitrobacter). Anammox is a biochemical process of oxidizing ammonium (NH4+) into dinitrogen gas (N2) using nitrite as an electron acceptor. It occurs in the anammoxosome, a membrane bound compartment inside the cytoplasm, of anammox bacteria (e.g., Planctomycetes).

Modules complete in this genome
- Nitrogen fixation, nitrogen => ammonia (M00175)

Related pathways
- Arginine biosynthesis; Alanine, aspartate and glutamate metabolism; Glyoxylate and dicarboxylate metabolism; Methane metabolism; Other carbon fixation pathways
